Glycerol degradation via glycerol kinase pathway in Rhinocladiella mackenziei CBS 650.93

Class: Polyol metabolism. Proteins placed by automatic annotation (unreviewed entries).

Other members. Genes: Z518_00713 (A0A0D2G4K7), Z518_07461 (A0A0D2H0G2)
